A KEGG organism pathway
Organism: Bacteroides thetaiotaomicron VPI-5482 (Prokaryotes > Bacteria > Bacteroidota > Bacteroides)
Projected from a reference pathway through KEGG orthologs, so not all of it need apply to this organism.

Genes
* BT_1311: RNA polymerase sigma factor rpoD (Sigma-A) [K03086]
* BT_2521: RNA polymerase sigma-54 [K03092]

Name of this pathway: Flagellar assembly - Bacteroides thetaiotaomicron VPI-5482
KEGG pathway bth02040
Class: Cellular Processes > Cell motility
